RNA biosynthesis > RNA polymerase II-dependent transcription > transcription elongation
Coffea canephora, MapMan bin assignment (PLAZA 5.0)

Identifier: 15.3.5
Parent bin: RNA biosynthesis > RNA polymerase II-dependent transcription
Child terms with annotated genes: RNA biosynthesis > RNA polymerase II-dependent transcription > transcription elongation > PAF1C transcription initiation and elongation complex (5); RNA biosynthesis > RNA polymerase II-dependent transcription > transcription elongation > ELONGATOR transcription elongation complex (7); RNA biosynthesis > RNA polymerase II-dependent transcription > transcription elongation > SPT4-SPT5 transcription elongation complex (2); RNA biosynthesis > RNA polymerase II-dependent transcription > transcription elongation > SPT6-IWS1 transcription elongation complex (2); RNA biosynthesis > RNA polymerase II-dependent transcription > transcription elongation > regulatory protein (MINIYO) (1); RNA biosynthesis > RNA polymerase II-dependent transcription > transcription elongation > TFIIs transcription elongation factor (1)

RNA biosynthesis > RNA polymerase II-dependent transcription > transcription elongation > PAF1C transcription initiation and elongation complex (5):
Cc04_g13220, Cc03_g04010, Cc06_g12030, Cc04_g02560, Cc02_g12930

RNA biosynthesis > RNA polymerase II-dependent transcription > transcription elongation > ELONGATOR transcription elongation complex (7):
Cc11_g09620, Cc09_g02320, Cc07_g13790, Cc07_g08770, Cc02_g08190, Cc11_g12150, Cc04_g10350

RNA biosynthesis > RNA polymerase II-dependent transcription > transcription elongation > SPT4-SPT5 transcription elongation complex (2):
- Cc10_g12970
- Cc11_g00370

RNA biosynthesis > RNA polymerase II-dependent transcription > transcription elongation > SPT6-IWS1 transcription elongation complex (2):
- Cc06_g21410
- Cc08_g03550

RNA biosynthesis > RNA polymerase II-dependent transcription > transcription elongation > regulatory protein (MINIYO) (1):
Cc00_g02430

RNA biosynthesis > RNA polymerase II-dependent transcription > transcription elongation > TFIIs transcription elongation factor (1):
Cc02_g05240
